One subsystem of AGORA2 Enterobacter cloacae ERR2221194, a genome-scale metabolic model of Enterobacter cloacae ERR2221194, version 2.01: 8 reactions and 14 genes.

1. Formate Dehydrogenase, EC 1.2.1.2
   Formate + NAD+ -> CO2 + NADH  (cytosol)
   Genes: ERR2221194.contigs.RAST.CDS.4260 or (ERR2221194.contigs.RAST.CDS.4257 or ERR2221194.contigs.RAST.CDS.4258) or ERR2221194.contigs.RAST.CDS.4259 or (ERR2221194.contigs.RAST.CDS.1521 or ERR2221194.contigs.RAST.CDS.1522) or ERR2221194.contigs.RAST.CDS.1524 or ERR2221194.contigs.RAST.CDS.1523 or ERR2221194.contigs.RAST.CDS.1520
   Rhea 15988; KEGG R00519; MetaNetX MNXR99475

2. Glycolaldehyde dehydrogenase, EC 1.2.1.21
   glycolaldehyde + H2O + NAD+ <-> glycolate + 2 H+ + NADH  (cytosol)
   Genes: ERR2221194.contigs.RAST.CDS.4471
   MetaNetX MNXR2565

3. Glyoxylate synthase, reversible, EC 2.3.3.9
   CoA + H+ + L-malate <-> Acetyl-CoA + glyoxylate + H2O  (cytosol)
   Genes: ERR2221194.contigs.RAST.CDS.1645
   MetaNetX MNXR3388

4. Glyoxylate Oxidase
   glyoxylate + H2O + NAD+ -> 2 H+ + NADH + oxalate(2-)  (cytosol)
   Genes: ERR2221194.contigs.RAST.CDS.3913
   MetaNetX MNXR100304

5. lacaldehyde reductase (S-propane-1,2-diol forming), EC 1.1.1.77
   H+ + (S)-lactaldehyde + NADH <-> (S)-propane-1,2-diol + NAD+  (cytosol)
   Rhea 15936; KEGG R02258; MetaNetX MNXR95714

6. Phosphoglycolate Phosphatase, EC 3.1.3.18
   2-phosphonatoglycolate(3-) + H2O -> glycolate + phosphate  (cytosol)
   Genes: ERR2221194.contigs.RAST.CDS.4631
   MetaNetX MNXR4193

7. tartronate semialdehyde reductase irreversible
   2-Hydroxy-3-oxopropanoate + H+ + NADH -> D-glycerate + NAD+  (cytosol)
   Genes: ERR2221194.contigs.RAST.CDS.285

8. tartronate semialdehyde reductase, NADP, EC 1.1.1.60
   2-Hydroxy-3-oxopropanoate + H+ + NADPH <-> D-glycerate + NADP+  (cytosol)
   Genes: ERR2221194.contigs.RAST.CDS.285
   MetaNetX MNXR6034

Subsystem: Glyoxylate and dicarboxylate metabolism